Myo-inositol biosynthesis in Fusarium nygamai

Class: Polyol metabolism. Proteins placed by automatic annotation (unreviewed entries).

Sub-pathway: myo-inositol from D-glucose 6-phosphate
Step 1 of 2: inositol-3-phosphate synthase (EC 5.5.1.4). Genes: FNYG_06975 (A0A2K0WBH2)
  D-glucose 6-phosphate = 1D-myo-inositol 3-phosphate [RHEA:10716]
Step 2 of 2: inositol-phosphate phosphatase (EC 3.1.3.25). Genes: FNYG_14276 (A0A2K0UT85), FNYG_10861 (A0A2K0W0J5)
  a myo-inositol phosphate + H2O = myo-inositol + phosphate [RHEA:24056]
